Citric Acid Cycle in Shewanella piezotolerans WP3
Subsystem of EMBL GEMs Shewanella piezotolerans WP3, a genome-scale metabolic model of Shewanella piezotolerans WP3. It holds 9 reactions and 11 genes.
The model file names no subsystems; reactions are grouped by the subsystem or pathway that their identifiers have in BiGG, VMH, KEGG or MetaCyc, so a group may be only a fragment of its pathway.

- Fumarate + H2O ⇌ L-Malate in the cytosol. Fumarase (EC 4.2.1.2), encoded by WP_044555878.1.
- L-Malate + NAD+ ⇌ H+ + NADH + Oxaloacetate in the cytosol. Malate dehydrogenase (EC 1.1.1.37), encoded by WP_020914103.1.
- Acetyl-CoA + H2O + Oxaloacetate → Citrate + CoA + H+ in the cytosol. Citrate synthase (EC 2.3.3.3), encoded by WP_020913034.1 or WP_020913035.1.
- Citrate ⇌ Isocitrate in the cytosol. Aconitase (EC 4.2.1.3), encoded by WP_020914702.1.
- Cis-Aconitate + H2O ⇌ Isocitrate in the cytosol. Aconitase (half-reaction B, Isocitrate hydro-lyase) (EC 4.2.1.3), encoded by WP_020914702.1.
- Isocitrate + NADP+ ⇌ 2-Oxoglutarate + CO2 + NADPH in the cytosol. Isocitrate dehydrogenase (NADP) (EC 1.1.1.42), encoded by WP_020912008.1.
- 2-Oxoglutarate + CoA + NAD+ → CO2 + NADH + Succinyl-CoA in the cytosol. 2-Oxogluterate dehydrogenase (EC 2.3.1.61), encoded by WP_020913027.1 and WP_020913028.1 and WP_020914710.1.
- ATP + CoA + Succinate ⇌ ADP + Phosphate + Succinyl-CoA in the cytosol. Succinyl-CoA synthetase (ADP-forming) (EC 6.2.1.5), encoded by WP_020913025.1 and WP_020913026.1.
- Citrate ⇌ Cis-Aconitate + H2O in the cytosol. Aconitase (half-reaction A, Citrate hydro-lyase) (EC 4.2.1.3), encoded by WP_020914702.1.